ROS detoxification in Flavobacterium cheniae DSM 22462
Subsystem of AGORA2 Flavobacterium cheniae DSM 22462, a genome-scale metabolic model of Flavobacterium cheniae DSM 22462, version 2.01. It holds 3 reactions and 8 genes.

1. Superoxide Dismutase (SPODM), EC 1.15.1.1
   2 H+ + 2 superoxide -> Hydrogen peroxide + O2  (cytosol)
   Genes: Flavobacterium_cheniae_DSM_22462__.RAST.CDS.1795 or Flavobacterium_cheniae_DSM_22462__.RAST.CDS.1673 or Flavobacterium_cheniae_DSM_22462__.RAST.CDS.2432
   KEGG R00275; MetaNetX MNXR104498

2. hydrogen peroxide reductase (thioredoxin) (THIORDXi), EC 1.11.1.7
   Hydrogen peroxide + Reduced thioredoxin -> 2 H2O + Oxidized thioredoxin  (cytosol)
   Genes: Flavobacterium_cheniae_DSM_22462__.RAST.CDS.1334 or Flavobacterium_cheniae_DSM_22462__.RAST.CDS.1278 or Flavobacterium_cheniae_DSM_22462__.RAST.CDS.192 or Flavobacterium_cheniae_DSM_22462__.RAST.CDS.1227
   MetaNetX MNXR84323

3. Hydrogen-Peroxide:Hydrogen-Peroxide Oxidoreductase Ec:1.11.1.6 (r0010)
   2 Hydrogen peroxide -> 2 H2O + O2  (cytosol)
   Genes: Flavobacterium_cheniae_DSM_22462__.RAST.CDS.194
   MetaNetX MNXR1045